Protein glycosylation in Merops nubicus

Class: Protein modification. Proteins placed by automatic annotation (unreviewed entries).

Member: glycoprotein 6-alpha-L-fucosyltransferase (EC 2.4.1.68). Genes: N331_05565 (A0A091QPU1)
  N(4)-{beta-D-GlcNAc-(1->2)-alpha-D-Man-(1->3)-[beta-D-GlcNAc-(1->2)-alpha-D-Man-(1->6)]-beta-D-Man-(1->4)-beta-D-GlcNAc-(1->4)-beta-D-GlcNAc}-L-asparaginyl-[protein] + GDP-beta-L-fucose = an N(4)-{beta-D-GlcNAc-(1->2)-alpha-D-Man-(1->3)-[beta-D-GlcNAc-(1->2)-alpha-D-Man-(1->6)]-beta-D-Man-(1->4)-beta-D-GlcNAc-(1->4)-[alpha-L-Fuc-(1->6)]-beta-D-GlcNAc}-L-asparaginyl-[protein] + GDP + H(+) [RHEA:12985]
Member: N-acetylgalactosaminide beta-1,3-galactosyltransferase (EC 2.4.1.122). Genes: N331_10050 (A0A091QZJ3)
  an N-acetyl-alpha-D-galactosaminyl derivative + UDP-alpha-D-galactose = a beta-D-galactosyl-(1->3)-N-acetyl-alpha-D-galactosaminyl derivative + UDP + H(+) [RHEA:15621]
Member: alpha-1,6-mannosyl-glycoprotein 6-beta-N-acetylglucosaminyltransferase (EC 2.4.1.155). Genes: N331_04197 (A0A091QDJ8), N331_11692 (A0A091QTX3), N331_04256 (A0A091RV94)
  N(4)-{beta-D-GlcNAc-(1->2)-[beta-D-GlcNAc-(1->4)]-alpha-D-Man-(1->3)-[beta-D-GlcNAc-(1->2)-alpha-D-Man-(1->6)]-beta-D-Man-(1->4)-beta-D-GlcNAc-(1->4)-beta-D-GlcNAc}-L-asparaginyl-[protein] + UDP-N-acetyl-alpha-D-glucosamine = N(4)-{beta-D-GlcNAc-(1->2)-[beta-D-GlcNAc-(1->4)]-alpha-D-Man-(1->3)-[beta-D-GlcNAc-(1->2)-[beta-D-GlcNAc-(1->6)]-alpha-D-Man-(1->6)]-beta-D-Man-(1->4)-beta-D-GlcNAc-(1->4)-beta-D-GlcNAc}-L-asparaginyl-[protein] + UDP + H(+) [RHEA:16921]
Member: dolichyl-phosphate-mannose--protein mannosyltransferase (EC 2.4.1.109). Genes: N331_10605 (A0A091R7Z3), N331_11630 (A0A091RZL2)
  a di-trans,poly-cis-dolichyl beta-D-mannosyl phosphate + L-seryl-[protein] = 3-O-(alpha-D-mannosyl)-L-seryl-[protein] + a di-trans,poly-cis-dolichyl phosphate + H(+) [RHEA:17377]
  a di-trans,poly-cis-dolichyl beta-D-mannosyl phosphate + L-threonyl-[protein] = 3-O-(alpha-D-mannosyl)-L-threonyl-[protein] + a di-trans,poly-cis-dolichyl phosphate + H(+) [RHEA:53396]
Member: dolichyl-phosphate beta-D-mannosyltransferase (EC 2.4.1.83). Genes: N331_12503 (A0A091QG86)
  a di-trans,poly-cis-dolichyl phosphate + GDP-alpha-D-mannose = a di-trans,poly-cis-dolichyl beta-D-mannosyl phosphate + GDP [RHEA:21184]
Member: dolichyl-diphosphooligosaccharide--protein glycotransferase (EC 2.4.99.18). Genes: N331_01548 (A0A091QSD3)
  a di-trans,poly-cis-dolichyl diphosphooligosaccharide + L-asparaginyl-[protein] = N(4)-(oligosaccharide-(1->4)-N-acetyl-beta-D-glucosaminyl-(1->4)-N-acetyl-beta-D-glucosaminyl)-L-asparaginyl-[protein] + a di-trans,poly-cis-dolichyl diphosphate + H(+) [RHEA:22980]
Member: galactosylgalactosylxylosylprotein 3-beta-glucuronosyltransferase (EC 2.4.1.135). Genes: N331_00763 (A0A091QBB9), N331_04463 (A0A091QGK3), N331_11099 (A0A091QI83), N331_05859 (A0A091R4D1)
  3-O-(beta-D-galactosyl-(1->3)-beta-D-galactosyl-(1->4)-beta-D-xylosyl)-L-seryl-[protein] + UDP-alpha-D-glucuronate = 3-O-(beta-D-GlcA-(1->3)-beta-D-Gal-(1->3)-beta-D-Gal-(1->4)-beta-D-Xyl)-L-seryl-[protein] + UDP + H(+) [RHEA:24168]
Member: GDP-Man:Man3GlcNAc2-PP-dolichol alpha-1,2-mannosyltransferase (EC 2.4.1.131). Genes: N331_01912 (A0A091QX66)
  an alpha-D-Man-(1->3)-[alpha-D-Man-(1->6)]-beta-D-Man-(1->4)-beta-D-GlcNAc-(1->4)-alpha-D-GlcNAc-diphospho-di-trans,poly-cis-dolichol + 2 GDP-alpha-D-mannose = an alpha-D-Man-(1->2)-alpha-D-Man-(1->2)-alpha-D-Man-(1->3)-[alpha-D-Man-(1->6)]-beta-D-Man-(1->4)-beta-D-GlcNAc-(1->4)-alpha-D-GlcNAc-diphospho-di-trans,poly-cis-dolichol + 2 GDP + 2 H(+) [RHEA:29523]
Member: dolichyl-P-Man:Man5GlcNAc2-PP-dolichol alpha-1,3-mannosyltransferase (EC 2.4.1.258). Genes: N331_10077 (A0A091RIP4)
  an alpha-D-Man-(1->2)-alpha-D-Man-(1->2)-alpha-D-Man-(1->3)-[alpha-D-Man-(1->6)]-beta-D-Man-(1->4)-beta-D-GlcNAc-(1->4)-alpha-D-GlcNAc-diphospho-di-trans,poly-cis-dolichol + a di-trans,poly-cis-dolichyl beta-D-mannosyl phosphate = an alpha-D-Man-(1->2)-alpha-D-Man-(1->2)-alpha-D-Man-(1->3)-[alpha-D-Man-(1->3)-alpha-D-Man-(1->6)]-beta-D-Man-(1->4)-beta-D-GlcNAc-(1->4)-alpha-D-GlcNAc-diphospho-di-trans,poly-cis-dolichol + a di-trans,poly-cis-dolichyl phosphate + H(+) [RHEA:29527]
Member: dolichyl-P-Glc:Man9GlcNAc2-PP-dolichol alpha-1,3-glucosyltransferase (EC 2.4.1.267). Genes: N331_06932 (A0A091QBL1)
  an alpha-D-Man-(1->2)-alpha-D-Man-(1->2)-alpha-D-Man-(1->3)-[alpha-D-Man-(1->2)-alpha-D-Man-(1->3)-[alpha-D-Man-(1->2)-alpha-D-Man-(1->6)]-alpha-D-Man-(1->6)]-beta-D-Man-(1->4)-beta-D-GlcNAc-(1->4)-alpha-D-GlcNAc-diphospho-di-trans,poly-cis-dolichol + a di-trans,poly-cis-dolichyl beta-D-glucosyl phosphate = an alpha-D-Glc-(1->3)-alpha-D-Man-(1->2)-alpha-D-Man-(1->2)-alpha-D-Man-(1->3)-[alpha-D-Man-(1->2)-alpha-D-Man-(1->3)-[alpha-D-Man-(1->2)-alpha-D-Man-(1->6)]-alpha-D-Man-(1->6)]-beta-D-Man-(1->4)-beta-D-GlcNAc-(1->4)-alpha-D-GlcNAc-diphospho-di-trans,poly-cis-dolichol + a di-trans,poly-cis-dolichyl phosphate + H(+) [RHEA:30635]
Member: glucosylceramide beta-1,4-galactosyltransferase (EC 2.4.1.274). Genes: N331_11904 (A0A091QTL9)
  a beta-D-glucosyl-(1<->1')-N-acylsphing-4-enine + UDP-alpha-D-galactose = a beta-D-Gal-(1->4)-beta-D-Glc-(1<->1)-Cer(d18:1(4E)) + UDP + H(+) [RHEA:31495]
Member: protein O-mannose beta-1,4-N-acetylglucosaminyltransferase (EC 2.4.1.312). Genes: N331_10059 (A0A091QNN2)
  3-O-(alpha-D-mannosyl)-L-threonyl-[protein] + UDP-N-acetyl-alpha-D-glucosamine = 3-O-(N-acetyl-beta-D-glucosaminyl-(1->4)-alpha-D-mannosyl)-L-threonyl-[protein] + UDP + H(+) [RHEA:37663]
Member: polypeptide N-acetylgalactosaminyltransferase (EC 2.4.1.41). Genes: N331_09033 (A0A091QFS7), N331_03152 (A0A091QWE1), N331_10590 (A0A091QYE3)
  L-threonyl-[protein] + UDP-N-acetyl-alpha-D-galactosamine = a 3-O-[N-acetyl-alpha-D-galactosaminyl]-L-threonyl-[protein] + UDP + H(+) [RHEA:52424]
  L-seryl-[protein] + UDP-N-acetyl-alpha-D-galactosamine = a 3-O-[N-acetyl-alpha-D-galactosaminyl]-L-seryl-[protein] + UDP + H(+) [RHEA:23956]
Member. Genes: N331_04062 (A0A091QVB0)
  N(4)-(alpha-D-Man-(1->2)-alpha-D-Man-(1->2)-alpha-D-Man-(1->3)-[alpha-D-Man-(1->2)-alpha-D-Man-(1->3)-[alpha-D-Man-(1->2)-alpha-D-Man-(1->6)]-alpha-D-Man-(1->6)]-beta-D-Man-(1->4)-beta-D-GlcNAc-(1->4)-beta-D-GlcNAc)-L-asparaginyl-[protein] (N-glucan mannose isomer 9A1,2,3B1,2,3) + UDP-alpha-D-glucose = N(4)-(alpha-D-Glc-(1->3)-alpha-D-Man-(1->2)-alpha-D-Man-(1->2)-alpha-D-Man-(1->3)-[alpha-D-Man-(1->2)-alpha-D-Man-(1->3)-[alpha-D-Man-(1->2)-alpha-D-Man-(1->6)]-alpha-D-Man-(1->6)]-beta-D-Man-(1->4)-beta-D-GlcNAc-(1->4)-beta-D-GlcNAc)-L-asparaginyl-[protein] + UDP + H(+) [RHEA:61304]
Member: peptide-O-fucosyltransferase (EC 2.4.1.221). Genes: N331_10139 (A0A091QWC6)
  L-seryl-[protein] + GDP-beta-L-fucose = 3-O-(alpha-L-fucosyl)-L-seryl-[protein] + GDP + H(+) [RHEA:63644]
  L-threonyl-[protein] + GDP-beta-L-fucose = 3-O-(alpha-L-fucosyl)-L-threonyl-[protein] + GDP + H(+) [RHEA:70491]
Other members. Genes: N331_12761 (A0A091QAY2), N331_10637 (A0A091QDD2), N331_00674 (A0A091QKJ2), N331_06142 (A0A091QRG0), N331_08249 (A0A091QT73), N331_00980 (A0A091QVR6), N331_07393 (A0A091QW80), N331_04255 (A0A091QZX1), N331_04374 (A0A091R2G5), N331_01031 (A0A091R3I7), N331_02469 (A0A091R698), N331_04198 (A0A091R7P4), N331_01114 (A0A091R7P6), N331_07516 (A0A091RC54), N331_12514 (A0A091S260), N331_02748 (A0A091S7B9)
